Organism: Mus musculus (translated from human by orthology)
Evidence: text mining, prediction, high-throughput screens or automatic expansion of pathway diagrams; not curated as such by hand

Text-mined or predicted regulation:
1. Transcription factors without a cited paper, each regulates transcription of [this gene product]: Cebpa, Ctcf, E2f1, Egr1, Fos, Gata2, Gata3, Stat1 [PAZAR, DoRothEA confidence D]

Target: Slc22a14
Identifier: Q497L9
Protein name: Solute carrier family 22 member 14